# Sulfur metabolism - Paenibacillus spongiae
KEGG pathway pspn00920
Organism: Paenibacillus spongiae (Prokaryotes > Bacteria > Bacilli > Paenibacillus)
Projected from a reference pathway through KEGG orthologs, so not all of it need apply to this organism.
Class: Metabolism > Energy metabolism

## Assimilatory sulfate reduction, sulfate => H2S (module M00176, complete in this genome)
1. Sulfate <=> Adenylyl sulfate. ATP + Sulfate <=> Diphosphate + Adenylyl sulfate (R00529, EC 2.7.7.4). Catalysed by sulfate adenylyltransferase: sat (L1F29_31080).
2. Adenylyl sulfate => 3'-Phosphoadenylyl sulfate. ATP + Adenylyl sulfate <=> ADP + 3'-Phosphoadenylyl sulfate (R00509, EC 2.7.1.25). Catalysed by adenylylsulfate kinase: cysC (L1F29_22705).
3. 3'-Phosphoadenylyl sulfate => Sulfite. Thioredoxin + 3'-Phosphoadenylyl sulfate <=> Thioredoxin disulfide + Sulfite + Adenosine 3',5'-bisphosphate (R02021, EC 1.8.4.8). Catalysed by phosphoadenosine phosphosulfate reductase: L1F29_31085.
4. Sulfite <=> Hydrogen sulfide. Hydrogen sulfide + 3 NADP+ + 3 H2O <=> Sulfite + 3 NADPH + 3 H+ (R00858, EC 1.8.1.2). Catalysed by sulfite reductase (NADPH) flavoprotein alpha-component: L1F29_23740; sulfite reductase (NADPH) hemoprotein beta-component: cysI (L1F29_23735). Alternatively: Hydrogen sulfide + 6 Oxidized ferredoxin + 3 H2O <=> Sulfite + 6 Reduced ferredoxin + 6 H+ (R00859, EC 1.8.7.1). Catalysed by sulfite reductase (ferredoxin): L1F29_16500.

## Cysteine biosynthesis, serine => cysteine (module M00021, complete in this genome)
1. L-Serine => O-Acetyl-L-serine. L-Serine + Acetyl-CoA <=> O-Acetyl-L-serine + CoA (R00586, EC 2.3.1.30). Catalysed by serine O-acetyltransferase: cysE (L1F29_31360).
2. O-Acetyl-L-serine + Hydrogen sulfide => L-Cysteine. O-Acetyl-L-serine + Hydrogen sulfide <=> L-Cysteine + Acetate (R00897, EC 2.5.1.47). Catalysed by cysteine synthase: cysK (L1F29_00340), cysK (L1F29_03365), cysK (L1F29_25185).

## Further reactions
- Thiosulfate => Tetrathionate. 2 Thiosulfate + Decylubiquinone <=> Tetrathionate + Decylubiquinol (R07177, EC 1.8.5.2). Catalysed by thiosulfate dehydrogenase (quinone) large subunit: L1F29_06130, L1F29_17240.
- 3'-Phosphoadenylyl sulfate => Adenylyl sulfate. 3'-Phosphoadenylyl sulfate + H2O <=> Adenylyl sulfate + Orthophosphate (R00508, EC 3.1.3.7). Catalysed by bifunctional oligoribonuclease and PAP phosphatase NrnA: L1F29_12250.
- O-Succinyl-L-homoserine + Hydrogen sulfide => Succinate + L-Homocysteine. O-Succinyl-L-homoserine + Hydrogen sulfide <=> L-Homocysteine + Succinate (R01288, EC 2.5.1.48). Catalysed by cystathionine gamma-synthase: L1F29_08165.
- Thiosulfate => Sulfite. Thiosulfate + Cyanide ion <=> Sulfite + Thiocyanate (R01931, EC 2.8.1.1). Catalysed by thiosulfate/3-mercaptopyruvate sulfurtransferase: L1F29_00580.
- L-Homoserine => O-Succinyl-L-homoserine. Succinyl-CoA + L-Homoserine <=> CoA + O-Succinyl-L-homoserine (R01777, EC 2.3.1.46). Catalysed by homoserine O-succinyltransferase/O-acetyltransferase: metA (L1F29_08160).
- Taurine => Sulfite. Taurine + 2-Oxoglutarate + Oxygen <=> Sulfite + Aminoacetaldehyde + Succinate + CO2 (R05320, EC 1.14.11.17). Catalysed by taurine dioxygenase: L1F29_13855.

## Other genes on the map
- L1F29_06355: sulfate ABC transporter substrate-binding protein [K23163]
- L1F29_08030: sulfate ABC transporter substrate-binding protein [K23163]
- cysT (L1F29_06340): sulfate ABC transporter permease subunit CysT [K02046]
- cysT (L1F29_08035): sulfate ABC transporter permease subunit CysT [K02046]
- L1F29_06345: sulfate ABC transporter permease subunit [K02047]
- cysW (L1F29_08040): sulfate ABC transporter permease subunit CysW [K02047]
- L1F29_06350: ABC transporter ATP-binding protein [K02045; EC 7.3.2.3]
- L1F29_08045: ABC transporter ATP-binding protein [K02045; EC 7.3.2.3]
- L1F29_26990: aliphatic sulfonate ABC transporter substrate-binding protein [K15553]
- L1F29_27720: aliphatic sulfonate ABC transporter substrate-binding protein [K15553]
- L1F29_27000: ABC transporter permease [K15554]
- L1F29_27705: ABC transporter permease [K15554]
- L1F29_26995: ABC transporter ATP-binding protein [K15555; EC 7.6.2.14]
- L1F29_27710: ABC transporter ATP-binding protein [K15555; EC 7.6.2.14]

## Modules complete in this genome
- Cysteine biosynthesis, serine => cysteine (M00021)
- Assimilatory sulfate reduction, sulfate => H2S (M00176)
